Gluconeogenesis in Hansenula ciferrii

Class: Carbohydrate biosynthesis. Proteins placed by automatic annotation (unreviewed entries).

Member: triose-phosphate isomerase (EC 5.3.1.1). Genes: TPI1 (BN7_3849, K0KQ60)
  D-glyceraldehyde 3-phosphate = dihydroxyacetone phosphate [RHEA:18585]
Member: phosphoenolpyruvate carboxykinase (ATP) (EC 4.1.1.49). Genes: PCK1 (BN7_2580, K0KPF9)
  oxaloacetate + ATP = phosphoenolpyruvate + ADP + CO2 [RHEA:18617]
Member: pyruvate carboxylase (EC 6.4.1.1). Genes: PYC1 (BN7_5910, K0KZ08)
  hydrogencarbonate + pyruvate + ATP = oxaloacetate + ADP + phosphate + H(+) [RHEA:20844]
